Protoporphyrin-IX biosynthesis in Bordetella bronchiseptica RB50

Class: Porphyrin-containing compound metabolism. Proteins placed by automatic annotation (unreviewed entries).

Sub-pathway: coproporphyrinogen-III from 5-aminolevulinate
Step 1 of 4: porphobilinogen synthase (EC 4.2.1.24). Genes: hemB (BB0063, A0A0H3LNF8)
  2 5-aminolevulinate = porphobilinogen + 2 H2O + H(+) [RHEA:24064]
Step 3 of 4: uroporphyrinogen-III synthase (EC 4.2.1.75). Genes: BB2086 (A0A0H3LL95)
  hydroxymethylbilane = uroporphyrinogen III + H2O [RHEA:18965]

Sub-pathway: protoporphyrinogen-IX from coproporphyrinogen-III (AdoMet route)
Step 1 of 1: coproporphyrinogen dehydrogenase (EC 1.3.98.3). Genes: hemN (BB2147, A0A0H3LUJ0)
  coproporphyrinogen III + 2 S-adenosyl-L-methionine = protoporphyrinogen IX + 2 5'-deoxyadenosine + 2 L-methionine + 2 CO2 [RHEA:15425]

Sub-pathway: protoporphyrin-IX from protoporphyrinogen-IX
Step 1 of 1. Genes: BB4443 (A0A0H3LSJ7), BB3690 (A0A0H3LU63)
  protoporphyrinogen IX + 3 A = protoporphyrin IX + 3 AH2 [RHEA:62000]
